One subsystem of AGORA2 Paenibacillus daejeonensis DSM 15491, a genome-scale metabolic model of Paenibacillus daejeonensis DSM 15491, version 2.01: 6 reactions and 12 genes.
Reactions are grouped by the subsystem they have in other AGORA2 strains.

1. Alanyl Aminopeptidase (Cys-Gly), EC 3.4.11.1, 3.4.11.2, 3.4.11.23, 3.4.13.-, 3.4.13.18
   L-cysteinylglycine + H2O -> L-cysteine + Glycine  (cytoplasm)
   Genes: g.29647.CDS.5098 or g.29647.CDS.1875 or g.29647.CDS.2057 or g.29647.CDS.1398 or g.29647.CDS.3876 or g.29647.CDS.1780 or g.29647.CDS.4057

2. 5-Oxoproline Amidohydrolase (ATP-Hydrolysing) (Ir), EC 3.5.2.9
   5-oxoprolinate + ATP + 2 H2O -> ADP + L-glutamate + H+ + phosphate  (cytoplasm)
   Genes: g.29647.CDS.3171

3. (5-Glutamyl)-peptide:amino-acid 5-glutamyltransferase, EC 2.3.2.2
   L-3-Cyanoalanine + L-glutamate + H+ <-> gamma-Glutamyl-beta-cyanoalanine + H2O  (cytoplasm)
   Genes: g.29647.CDS.3767 or g.29647.CDS.2538 or g.29647.CDS.3002

4. (5-Glutamyl)-peptide:amino-acid 5-glutamyltransferase, EC 2.3.2.2
   L-3-Cyanoalanine + L-glutamate + 2 H+ -> gamma-Glutamyl-3-aminopropiononitrile + CO2 + H2O  (cytoplasm)
   Genes: g.29647.CDS.2538 or g.29647.CDS.3002 or g.29647.CDS.3767

5. Gamma-glutamyltransferase, EC 2.3.2.2
   L-cysteinylglycine + L-glutamate -> Reduced glutathione + H2O  (cytoplasm)
   Genes: g.29647.CDS.3002 or g.29647.CDS.2538 or g.29647.CDS.3767

6. Glutathione Peroxidase, EC 1.11.1.9
   2 Reduced glutathione + Hydrogen peroxide -> Oxidized glutathione + 2 H2O  (cytoplasm)
   Genes: g.29647.CDS.4947 or g.29647.CDS.4947

Subsystem: Glutathione metabolism